Glycolate biosynthesis in Roseivivax sediminis

Class: Organic acid metabolism. Proteins placed by automatic annotation (unreviewed entries).

Sub-pathway: glycolate from 2-phosphoglycolate
Step 1 of 1: phosphoglycolate phosphatase (EC 3.1.3.18). Genes: SAMN04515678_106195 (A0A1I1XXR1), SAMN04515678_108178 (A0A1I1ZKH3)
  2-phosphoglycolate + H2O = glycolate + phosphate [RHEA:14369]
